Organism: Anoxybacteroides tepidamans. Proteins placed by automatic annotation (unreviewed entries).

Sub-pathway: 1,4-dihydroxy-2-naphthoate from chorismate
Step 1 of 7: isochorismate synthase (EC 5.4.4.2). Genes: menF (HNQ34_003353, A0A7W8MWC3)
  chorismate = isochorismate [RHEA:18985]
Step 2 of 7: 2-succinyl-5-enolpyruvyl-6-hydroxy-3-cyclohexene-1-carboxylic-acid synthase (EC 2.2.1.9). Genes: menD (HNQ34_003352, A0A7W8MWS2)
  isochorismate + 2-oxoglutarate + H(+) = 5-enolpyruvoyl-6-hydroxy-2-succinyl-cyclohex-3-ene-1-carboxylate + CO2 [RHEA:25593]
Step 3 of 7: 2-succinyl-6-hydroxy-2,4-cyclohexadiene-1-carboxylate synthase (EC 4.2.99.20). Genes: menH (HNQ34_003351, A0A7W8MW38)
  5-enolpyruvoyl-6-hydroxy-2-succinyl-cyclohex-3-ene-1-carboxylate = (1R,6R)-6-hydroxy-2-succinyl-cyclohexa-2,4-diene-1-carboxylate + pyruvate [RHEA:25597]
Step 4 of 7: o-succinylbenzoate synthase (EC 4.2.1.113). Genes: menC (HNQ34_001035, A0A7W8INV8)
  (1R,6R)-6-hydroxy-2-succinyl-cyclohexa-2,4-diene-1-carboxylate = 2-succinylbenzoate + H2O [RHEA:10196]
Step 5 of 7: o-succinylbenzoate--CoA ligase (EC 6.2.1.26). Genes: menE (HNQ34_003349, A0A7W8IT25)
  2-succinylbenzoate + ATP + CoA = 2-succinylbenzoyl-CoA + AMP + diphosphate [RHEA:17009]
Step 6 of 7: 1,4-dihydroxy-2-naphthoyl-CoA synthase (EC 4.1.3.36). Genes: menB (HNQ34_003350, A0A7W8MXB5)
  2-succinylbenzoyl-CoA + H(+) = 1,4-dihydroxy-2-naphthoyl-CoA + H2O [RHEA:26562]

Pathway: 1,4-dihydroxy-2-naphthoate biosynthesis (quinol/quinone metabolism) in Anoxybacteroides tepidamans.
